# Glyoxylate and dicarboxylate metabolism - Hymenobacter yonginensis
KEGG pathway hyk00630
Organism: Hymenobacter yonginensis (Prokaryotes > Bacteria > Bacteroidota > Hymenobacter)
Projected from a reference pathway through KEGG orthologs, so not all of it need apply to this organism.
Class: Metabolism > Carbohydrate metabolism

## Glyoxylate cycle (module M00012, complete in this genome)
Step 1: Acetyl-CoA + Oxaloacetate <=> Citrate. Citrate + CoA <=> Acetyl-CoA + H2O + Oxaloacetate (R00351, EC 2.3.3.1). Catalysed by citrate synthase: O9Z63_06695.
Step 2: Citrate <=> cis-Aconitate. Citrate <=> cis-Aconitate + H2O (R01325, EC 4.2.1.3). Catalysed by aconitate hydratase: O9Z63_03445.
Step 3: cis-Aconitate <=> Isocitrate. Isocitrate <=> cis-Aconitate + H2O (R01900, EC 4.2.1.3). Catalysed by aconitate hydratase: O9Z63_03445.
Step 4: Isocitrate => Glyoxylate. Isocitrate <=> Succinate + Glyoxylate (R00479, EC 4.1.3.1). Catalysed by isocitrate/methylisocitrate lyase: aceA (O9Z63_12125).
Step 5: Acetyl-CoA + Glyoxylate <=> (S)-Malate. (S)-Malate + CoA <=> Acetyl-CoA + H2O + Glyoxylate (R00472, EC 2.3.3.9). Catalysed by malate synthase: aceB (O9Z63_12130).
Step 6: (S)-Malate <=> Oxaloacetate. (S)-Malate + NAD+ <=> Oxaloacetate + NADH + H+ (R00342, EC 1.1.1.37). Catalysed by malate dehydrogenase: mdh (O9Z63_01895).

## Propanoyl-CoA metabolism, propanoyl-CoA => succinyl-CoA (module M00741, partly present)
Step 1: Propanoyl-CoA => (S)-Methylmalonyl-CoA. ATP + Propanoyl-CoA + HCO3- <=> ADP + Orthophosphate + (S)-Methylmalonyl-CoA (R01859, EC 6.4.1.3). Catalysed by propionyl-CoA carboxylase beta subunit: O9Z63_02130.
Step 2: (S)-Methylmalonyl-CoA => (R)-Methylmalonyl-CoA. (R)-Methylmalonyl-CoA <=> (S)-Methylmalonyl-CoA (R02765, EC 5.1.99.1). Catalysed by methylmalonyl-CoA/ethylmalonyl-CoA epimerase: mce (O9Z63_10220).
Step 3: (R)-Methylmalonyl-CoA <=> Succinyl-CoA (R00833, EC 5.4.99.2). Catalysed by methylmalonyl-CoA mutase: O9Z63_12370, scpA (O9Z63_12375).

## Further reactions
- Acetyl-CoA => Acetoacetyl-CoA. 2 Acetyl-CoA <=> CoA + Acetoacetyl-CoA (R00238, EC 2.3.1.9). Catalysed by acetyl-CoA C-acetyltransferase: O9Z63_05520.
- (2S)-Ethylmalonyl-CoA <=> (2R)-Ethylmalonyl-CoA (R09979, EC 5.1.99.1). Catalysed by methylmalonyl-CoA/ethylmalonyl-CoA epimerase: mce.
- Glycine => L-Serine. 5,10-Methylenetetrahydrofolate + Glycine + H2O <=> Tetrahydrofolate + L-Serine (R00945, EC 2.1.2.1). Catalysed by glycine hydroxymethyltransferase: O9Z63_17075.
- Glycine => Ammonia. Glycine + Tetrahydrofolate + NAD+ <=> 5,10-Methylenetetrahydrofolate + Ammonia + CO2 + NADH + H+ (R01221, EC 1.4.1.27). Catalysed by glycine cleavage system P protein (glycine dehydrogenase): gcvP (O9Z63_15605); dihydrolipoyl dehydrogenase: lpdA (O9Z63_02730), lpdA (O9Z63_15485); glycine cleavage system T protein (aminomethyltransferase): gcvT (O9Z63_12175); glycine cleavage system H protein: gcvH (O9Z63_15005).
- L-Glutamate => L-Glutamine. ATP + L-Glutamate + Ammonia <=> ADP + Orthophosphate + L-Glutamine (R00253, EC 6.3.1.2). Catalysed by glutamine synthetase: O9Z63_08490.
- Hydroxypyruvate <=> 2-Hydroxy-3-oxopropanoate (R01394, EC 5.3.1.22). Catalysed by hydroxypyruvate isomerase: O9Z63_10735.
- Acetate => Acetyl-CoA. ATP + Acetate + CoA <=> AMP + Diphosphate + Acetyl-CoA (R00235, EC 6.2.1.1). Catalysed by acetyl-CoA synthetase: acs (O9Z63_06200).
- 4-Hydroxy-2-oxoglutarate <=> Pyruvate + Glyoxylate (R00470, EC 4.1.3.42). Catalysed by 2-dehydro-3-deoxyphosphogluconate aldolase / (4S)-4-hydroxy-2-oxoglutarate aldolase: O9Z63_00460, O9Z63_04315.
- N-Formylderivatives => Formate. 10-Formyltetrahydrofolate + H2O <=> Formate + Tetrahydrofolate (R00944, EC 3.5.1.10). Catalysed by formyltetrahydrofolate deformylase: purU (O9Z63_09860).
- N-Formylderivatives => Formate. L-Formylkynurenine + H2O <=> Formate + L-Kynurenine (R01959, EC 3.5.1.9). Catalysed by arylformamidase: O9Z63_09950.

## Compounds on the reference map, across all species
Oxygen; CO2; Ammonia; Pyruvate; Acetyl-CoA; L-Glutamate; 2-Oxoglutarate; Hydrogen peroxide; Acetate; Oxaloacetate; Glycine; Succinate; Glyoxylate; L-Aspartate; Formate; L-Glutamine; L-Serine; Succinyl-CoA; Propanoyl-CoA; Glycerone phosphate; Butanoyl-CoA; (S)-Malate; Citrate; Glycolate; Hydroxypyruvate; 3-Phospho-D-glycerate; Oxalate; D-Glycerate; Glycolaldehyde; Isocitrate; Oxalyl-CoA; Acetoacetyl-CoA; cis-Aconitate; meso-Tartaric acid; 2-Phospho-D-glycerate; (S)-Methylmalonyl-CoA; Formyl-CoA; Crotonoyl-CoA; Pentanoyl-CoA; (R,R)-Tartaric acid; Dihydroxyfumarate; 2-Phosphoglycolate; 4-Hydroxy-2-oxoglutarate; 2-Hydroxy-3-oxopropanoate; D-Ribulose 1,5-bisphosphate; (R)-Methylmalonyl-CoA; Ethylene glycol; Mesaconate; 3-Ethylmalate; 3-Oxalomalate; 3-Propylmalate; Formyl phosphate; 2-Hydroxy-3-oxoadipate; 2-Hydroxy-3-oxosuccinate; trans-2,3-Epoxysuccinate; (R)-3-Hydroxybutanoyl-CoA; L-threo-3-Methylaspartate; L-Malyl-CoA; Iminoaspartate; L-erythro-3-Methylmalyl-CoA; 2-Methylfumaryl-CoA; N-Formylderivatives; (2S)-Ethylmalonyl-CoA; (2S)-Methylsuccinyl-CoA; D-erythro-3-Hydroxyaspartate; (2R)-Ethylmalonyl-CoA; D-Ribulose 1-phosphate

## Modules complete in this genome
- Glyoxylate cycle (M00012)
- Glycine cleavage system (M00621)

## Related pathways
- Glycolysis / Gluconeogenesis; Citrate cycle (TCA cycle); Pentose phosphate pathway; Ascorbate and aldarate metabolism; Fatty acid degradation; Purine metabolism; Alanine, aspartate and glutamate metabolism; Glycine, serine and threonine metabolism; Cysteine and methionine metabolism; Pyruvate metabolism; Carbon fixation by Calvin cycle; Vitamin B6 metabolism; Nitrogen metabolism
